Organism: Parasutterella excrementihominis YIT 11859
Category: Metabolite Pathway / Metabolic
Propagated by homology from SMP0002071

## Reactions among these elements
1. lipid A disaccharide 	 + Adenosine triphosphate => Adenosine diphosphate + Hydrogen Ion + lipid IVA; catalysed by tetraacyldisaccharide 4'-kinase
2. Glucosamine 6-phosphate <=> Glucosamine-1P; catalysed by phosphoglucosamine mutase
3. UDP-2-N,3-O-bis[(3R)-3-hydroxytetradecanoyl]-α-D-glucosamine + Water => Uridine 5'-monophosphate + Hydrogen Ion + 2,3-bis[(3R)-3-hydroxymyristoyl]-α-D-glucosaminyl 1-phosphate; catalysed by UDP-2,3-diacylglucosamine hydrolase
4. UDP-3-O-[(3R)-3-hydroxymyristoyl]-N-acetyl-α-D-glucosamine + Water => Acetic acid + UDP-3-O-(3-hydroxymyristoyl)-α-D-glucosamine; catalysed by UDP-3-O-acyl-N-acetylglucosamine deacetylase

## Proteins
UDP-3-O-acyl-N-acetylglucosamine deacetylase; Lipid-A-disaccharide synthase; Tetraacyldisaccharide 4'-kinase; Arabinose 5-phosphate isomerase; 2-dehydro-3-deoxyphosphooctonate aldolase; 3-deoxy-D-manno-octulosonic acid transferase; Lipopolysaccharide heptosyltransferase 1; Phosphoglucosamine mutase; Bifunctional protein glmU; UDP-3-O-acylglucosamine N-acyltransferase; Lipid A biosynthesis (KDO)2-(lauroyl)-lipid IVA acyltransferase; Amidophosphoribosyltransferase; Acyl-[acyl-carrier-protein]--UDP-N-acetylglucosamine O-acyltransferase; UDP-2,3-diacylglucosamine hydrolase; 3-deoxy-manno-octulosonate cytidylyltransferase; Pyruvate dehydrogenase

## Genes in the diagram
HMPREF9439_02552, HMPREF9439_02553, HMPREF9439_00295, HMPREF9439_02105, glmU, HMPREF9439_00314, HMPREF9439_00359

## Compounds and other labels in the diagram
(3R)-3-hydroxymyristoyl-[acp] ; (heptosyl)2-Kdo2-lipid A; (KDO)2-(lauroyl)-lipid IVA; (KDO)2-lipid A; 2,3-bis[(3R)-3-hydroxymyristoyl]-α-D-glucosaminyl 1-phosphate; 3-deoxy-D-manno-octulosonate; 3-deoxy-D-manno-octulosonate 8-phosphate 	; a-Kdo-(2->4)-a-Kdo-(2->6)-lipid IVA; Acetic acid; Acetyl-CoA; Adenosine diphosphate; Adenosine triphosphate; ADP-L-glycero-β-D-manno-heptose; a holo-[acyl-carrier protein]; amidophosphoribosyltransferase; Amino acid; a palmitoleoyl-[acp] ; CMP-3-deoxy-α-D-manno-octulosonate 	; Coenzyme A; Cytidine monophosphate; Cytidine triphosphate; D-Arabinose 5-phosphate; D-Fructose; D-Ribulose 5-phosphate; dodecanoyl-[acp] ; Fructose 6-phosphate; galactosyl-(glucosyl)2-(heptosyl)3-Kdo2-lipid A-bisphosphate 	; galactosyl-(glucosyl)3-(heptosyl)3-Kdo2-lipid A-bisphosphate 	; galactosyl-glucosyl-(heptosyl)3-Kdo2-lipid A-bisphosphate 	; Glucosamine-1P; Glucosamine 6-phosphate; glucosyl-(heptosyl)2-Kdo2-lipid A; glucosyl-(heptosyl)2-Kdo2-lipid A-phosphate; glucosyl-(heptosyl)3-Kdo2-lipid A-bisphosphate 	; glucosyl-(heptosyl)3-Kdo2-lipid A-phosphate; heptosyl-Kdo2-lipid A; Hydrogen Ion; KDO2-(palmitoleoyl)-lipid IVA; KDO2-lipid A, cold adapted; L-Glutamic acid; L-Glutamine; Lipid A;  lipid A-core; lipid A disaccharide 	; lipid IVA;  myristoyl-[acp]; N-Acetyl-glucosamine 1-phosphate; Phosphate; Phosphoenolpyruvic acid; Protein; Pyrophosphate; UDP-2-N,3-O-bis[(3R)-3-hydroxytetradecanoyl]-α-D-glucosamine; UDP-3-O-(3-hydroxymyristoyl)-α-D-glucosamine; UDP-3-O-[(3R)-3-hydroxymyristoyl]-N-acetyl-α-D-glucosamine; UDP-3-O-acyl-N-acetylglucosamine deacetylase; UDP-α-D-galactose; Uridine 5'-monophosphate; Uridine diphosphate-N-acetylglucosamine; Uridine diphosphate glucose; Uridine triphosphate; Water; α-Kdo-(2→6)-lipid IVA 	

## Description
E. coli lipid A is synthesized on the cytoplasmic surface of the inner membrane. The pathway can start from the fructose 6-phosphate that is either produced in the glycolysis and pyruvate dehydrogenase or be obtained from the interaction with D-fructose interacting with a mannose PTS permease. Fructose 6-phosphate interacts with L-glutamine through a D-fructose-6-phosphate aminotransferase resulting into a L-glutamic acid and a glucosamine 6-phosphate. The latter compound is isomerized through a phosphoglucosamine mutase resulting a glucosamine 1-phosphate. This compound is acetylated, interacting with acetyl-CoA through a bifunctional protein glmU resulting in a Coenzyme A, hydrogen ion and N-acetyl-glucosamine 1-phosphate. This compound interact with UTP and hydrogen ion through the bifunctional protein glmU resulting in a pyrophosphate and a UDP-N-acetylglucosamine. This compound interacts with (3R)-3-hydroxymyristoyl-[acp] through an UDP-N-acetylglucosamine acyltransferase resulting in a holo-[acp] and a UDP-3-O[(3R)-3-hydroxymyristoyl]-N-acetyl-alpha-D-glucosamine. This compound interacts with water through UDP-3-O-acyl-N-acetylglucosamine deacetylase resulting in an acetic acid and UDP-3-O-(3-hydroxymyristoyl)-α-D-glucosamine. The latter compound interacts with (3R)-3-hydroxymyristoyl-[acp] through UDP-3-O-(R-3-hydroxymyristoyl)-glucosamine N-acyltransferase releasing a hydrogen ion, a holo-acp and UDP-2-N,3-O-bis[(3R)-3-hydroxytetradecanoyl]-α-D-glucosamine. The latter compound is hydrolase by interacting with water and a UDP-2,3-diacylglucosamine hydrolase resulting in UMP, hydrogen ion and 2,3-bis[(3R)-3-hydroxymyristoyl]-α-D-glucosaminyl 1-phosphate. This last compound then interacts with a UDP-2-N,3-O-bis[(3R)-3-hydroxytetradecanoyl]-α-D-glucosamine through a lipid A disaccharide synthase resulting in a release of UDP, hydrogen ion and a lipid A disaccharide. The lipid A disaccharide is phosphorylated by an ATP mediated tetraacyldisaccharide 4'-kinase resulting in the release of hydrogen ion and lipid IVA. A D-ribulose 5-phosphate is isomerized with D-arabinose 5-phosphate isomerase 2 to result in a D-arabinose 5-phosphate. This compounds interacts with water and phosphoenolpyruvic acid through a 3-deoxy-D-manno-octulosonate 8-phosphate synthase resulting in the release of phosphate and 3-deoxy-D-manno-octulosonate 8-phosphate. This compound interacts with water through a 3-deoxy-D-manno-octulosonate 8-phosphate phosphatase thus releasing a phosphate and a 3-deoxy-D-manno-octulosonate. The latter compound interacts with CTP through a 3-deoxy-D-manno-octulosonate cytidylyltransferase resulting in a pyrophosphate and CMP-3-deoxy-α-D-manno-octulosonate. CMP-3-deoxy-α-D-manno-octulosonate and lipid IVA interact with each other through a KDO transferase resulting in CMP, hydrogen ion and alpha-Kdo-(2-->6)-lipid IVA. The latter compound reacts with CMP-3-deoxy-α-D-manno-octulosonate through a KDO transferase resulting in a CMP, hydrogen ion, and a a-Kdo-(2->4)-a-Kdo-(2->6)-lipid IVA. The latter compound can either react with a palmitoleoyl-acp through a palmitoleoyl acyltransferase resulting in the release of a holo-acyl carriere protein and a Kdo2-palmitoleoyl-lipid IVa which in turn reacts with a myristoyl-acp through a myristoyl-acp dependent acyltransferase resulting in a release of a holo-acp and a Kdo2-lipid A, cold adapted, or it can interact with a dodecanoyl-[acp] lauroyl acyltransferase resulting in a holo-[acp] and a (KDO)2-(lauroyl)-lipid IVA. The latter compound reacts with a myristoyl-[acp] through a myristoyl-acyl carrier protein (ACP)-dependent acyltransferase resulting in a holo-[acp], (KDO)2-lipid A. The latter compound reacts with ADP-L-glycero-beta-D-manno-heptose through ADP-heptose:LPS heptosyltransferase I resulting hydrogen ion, ADP, heptosyl-KDO2-lipid A. The latter compound interacts with ADP-L-glycero-beta-D-manno-heptose through ADP-heptose:LPS heptosyltransferase II resulting in ADP, hydrogen ion and (heptosyl)2-Kdo2-lipid A. The latter compound UDP-glucose interacts with (heptosyl)2-Kdo2-lipid A resulting in UDP, hydrogen ion and glucosyl-(heptosyl)2-Kdo2-lipid A. Glucosyl-(heptosyl)2-Kdo2-lipid A (Escherichia coli) is phosphorylated through an ATP-mediated lipopolysaccharide core heptose (I) kinase resulting in ADP, hydrogen ion and glucosyl-(heptosyl)2-Kdo2-lipid A-phosphate. The latter compound interacts with ADP-L-glycero-beta-D-manno-heptose through a lipopolysaccharide core heptosyl transferase III resulting in ADP, hydrogen ion, and glucosyl-(heptosyl)3-Kdo2-lipid A-phosphate. The latter compound is phosphorylated through an ATP-driven lipopolysaccharide core heptose (II) kinase resulting in ADP, hydrogen ion and glucosyl-(heptosyl)3-Kdo2-lipid A-bisphosphate. The latter compound interacts with UDP-alpha-D-galactose through a UDP-D-galactose:(glucosyl)lipopolysaccharide-1,6-D-galactosyltransferase resulting in a UDP, a hydrogen ion and a galactosyl-glucosyl-(heptosyl)3-Kdo2-lipid A-bisphosphate. The latter compound interacts with UDP-glucose through a (glucosyl)LPS α-1,3-glucosyltransferase resulting in a hydrogen ion, a UDP and galactosyl-(glucosyl)2-(heptosyl)3-Kdo2-lipid A-bisphosphate. This compound then interacts with UDP-glucose through a UDP-glucose:(glucosyl)LPS α-1,2-glucosyltransferase resulting in UDP, a hydrogen ion and galactosyl-(glucosyl)3-(heptosyl)3-Kdo2-lipid A-bisphosphate. This compound then interacts with ADP-L-glycero-beta-D-manno-heptose through a lipopolysaccharide core biosynthesis; heptosyl transferase IV; probably hexose transferase resulting in a Lipid A-core. A lipid A-core is then exported into the periplasmic space by a lipopolysaccharide ABC transporter. The lipid A-core is then flipped to the outer surface of the inner membrane by the ATP-binding cassette (ABC) transporter, MsbA. An additional integral membrane protein, YhjD, has recently been implicated in LPS export across the IM. The smallest LPS derivative that supports viability in E. coli is lipid IVA. However, it requires mutations in either MsbA or YhjD, to suppress the normally lethal consequence of an incomplete lipid A . Recent studies with deletion mutants implicate the periplasmic protein LptA, the cytosolic protein LptB, and the IM proteins LptC, LptF, and LptG in the subsequent transport of nascent LPS to the outer membrane (OM), where the LptD/LptE complex flips LPS to the outer surface.

Pathway: Lipopolysaccharide Biosynthesis III (SMP0478858)